EMBL GEMs Paenibacillus beijingensis DSM 24997: genome-scale metabolic model of Paenibacillus beijingensis DSM 24997
Built automatically with CarveMe from the RefSeq genome (Machado et al. 2018, PMID 30192979).

The model has 1742 reactions, 1214 metabolites and 989 genes. Metabolites by compartment: cytosol 830, extracellular space 206, periplasm 178.
The model file names no subsystems; reactions are grouped by the subsystem or pathway that their identifiers have in BiGG, VMH, KEGG or MetaCyc, so a group may be only a fragment of its pathway.

Subsystems (reactions, genes):
- Exchange and demand reactions: 210, 0
- Cofactor and Prosthetic Group Biosynthesis: 126, 118
- Transport, Inner Membrane: 125, 74
- Glycerophospholipid metabolism: 108, 15
- Cell Envelope Biosynthesis: 105, 52
- Transport: 104, 135
- Nucleotide Salvage Pathway: 91, 66
- Transport, Outer Membrane Porin: 85, 2
- Alternate Carbon Metabolism: 82, 88
- Membrane Lipid Metabolism: 44, 19
- Transport, extracellular: 36, 27
- Arginine and proline metabolism: 34, 44
- Amino acids and related molecules: 24, 23
- Purine and Pyrimidine Biosynthesis: 24, 25
- Methionine Metabolism: 22, 19
- Murein Recycling: 21, 9
- Tyrosine, Tryptophan, and Phenylalanine Metabolism: 21, 31
- Inorganic Ion Transport and Metabolism: 21, 18
- Reactions with no subsystem: 21, 18
- Glycolysis / Gluconeogenesis: 21, 32
- Valine, leucine, and isoleucine metabolism: 19, 19
- Transport, Outer Membrane: 14, 3
- Histidine metabolism: 14, 16
- Threonine and Lysine Metabolism: 14, 18
- Cysteine Metabolism: 13, 19
- Nucleotides and nucleic acids: 12, 8
- Pentose phosphate pathway: 12, 15
- Citric Acid Cycle: 11, 16
- Oxidative Phosphorylation: 11, 21
- Folate Metabolism: 11, 11
- Glycine and Serine Metabolism: 11, 16
- PHAs Metabolism: 10, 1
- Nitrogen metabolism: 10, 7
- Pyruvate metabolism: 9, 9
- Alanine and Aspartate Metabolism: 9, 13
- Vitamins and Cofactor Biosynthesis: 9, 8
- Mannan Metabolism: 9, 3
- Carbohydrates and related molecules: 8, 8
- Phosphate and sulfur: 8, 3
- Amino Acid Metabolism: 7, 5
- Murein Biosynthesis: 7, 4
- 4 hydroxyphenylacetate catabolism: 6, 4
- Lysine metabolism: 6, 4
- Fatty acid synthesis: 6, 7
- Coenzymes and prosthetic groups: 5, 4
- Methylglyoxal Metabolism: 5, 10
- Fatty Acid Metabolism: 5, 0
- Glutamate metabolism: 5, 8
- Glucan Metabolism: 5, 2
- NAD Metabolism: 5, 5
- Lipids: 4, 9
- Butanoate metabolism: 4, 4
- Glycine, serine and threonine metabolism: 4, 4
- Pyrimidine metabolism: 4, 3
- Valine, leucine and isoleucine degradation: 4, 4
- Galactose metabolism: 4, 2
- Anaplerotic Reactions: 4, 5
- Glycolysis: 3, 2
- Aromatic Acid Breakdown: 3, 2
- Fatty Acid Degradation: 3, 5
- Aromatic Compounds Degradation, B Ketoadipate pathway: 3, 3
- Membrane bioenergetics: 3, 8
- Pyrimidine catabolism: 3, 2
- Fatty acid activation: 3, 2
- Glyoxylate Metabolism: 3, 2
- Nucleotide Metabolism: 2, 2
- Nucleotides: 2, 2
- Glycerolipid metabolism: 2, 2
- Purine metabolism: 2, 2
- Sulfur metabolism: 2, 2
- ATP-driven transport: 2, 8
- Alternate Carbon and Nitrogen source, Amines and Polyamines Metabolism: 2, 2
- Starch and sucrose metabolism: 2, 3
- Aromatic Compound degradation: 2, 1
- Aromatic Compounds Degradation, Toluene Pathway: 2, 1
- Cellulose Metabolism: 2, 2
- Transport, ABC system: 2, 5
- Secondary transporters: 2, 0
- Folate biosynthesis: 2, 2
- Riboflavin metabolism: 2, 3
- Fructose and mannose metabolism: 2, 2
- Energy Metabolism: 2, 0
- Tyrosine metabolism: 2, 2
- Central Metabolism: 2, 2
- Mannitol Metabolism: 2, 1
- Biomass and maintenance functions: 2, 4
- Gluconeogenesis: 2, 0
- Phenylalanine metabolism: 2, 1
- Respiration: 2, 3
- Glycine, serine, alanine, and threonine metabolism: 2, 1
- Xylan Metabolism: 2, 1
- Propanoate metabolism: 1, 1
- Purine metabolism (De novo): 1, 2
- Stickland Reaction: 1, 1
- Redox Metabolism: 1, 1
- Starch metabolism: 1, 1
- Other Amino Acid Metabolism: 1, 1
- UTP/CTP de novo Synthesis: 1, 1
- One carbon pool by folate: 1, 1
- Putative Transporters: 1, 1
- Glyoxylate and dicarboxylate metabolism: 1, 1
- Glycogen Metabolism: 1, 1
- Calvin cycle/Pentose phosphate pathway: 1, 1
- Glutathione metabolism: 1, 2
- Fatty acid elongation: 1, 7
- Channel-type facilitator: 1, 5
- Laminarine Metabolism: 1, 1
- 1 2 Propanediol Catabolism: 1, 1
- Inositol Metabolism: 1, 1
- Respiratory chain: 1, 1
- Nicotinate and nicotinamide metabolism: 1, 1
- Other: 1, 0
- Nitrite metabolism: 1, 1
- TCA cycle: 1, 1
- Vitamin B6 metabolism: 1, 1
- Raffinose Metabolism: 1, 3
- Alternate Carbon source: 1, 2
- Pentose and glucuronate interconversions: 1, 1
- PEP-dependent transporter: 1, 0
- Cofactor Metabolism: 1, 0
- Glycogen and sucrose metabolism: 1, 1
- Oxidoreduction of electron transfer metabolites: 1, 1
- SUCC transport: 1, 1
- Lipopolysaccharide biosynthesis: 1, 1
- Cofactor and Prosthetic Group Metabolism: 1, 5
- Tryptophan metabolism: 1, 5
- Aminosugar metabolism: 1, 1
- UREA CYCLE: 1, 3

Biomass reaction Biomass reaction: 0.000215957 10-Formyltetrahydrofolate + 0.497466 L-Alanine + 0.000215957 S-Adenosyl-L-methionine + 0.286451 L-Arginine + 0.233442 L-Asparagine + 0.233442 L-Aspartate + 52.4155 ATP + 0.00504062 Calcium + 0.00504062 Chloride + 0.000557809 Coenzyme A + 9.68419e-05 Co2+ + 0.129292 CTP + 0.000686609 Cu2+ + 0.0886878 L-Cysteine + 0.0253397 DATP + 0.0261638 DCTP + 0.0261638 DGTP + 0.0253397 DTTP + 0.000215957 Flavin adenine dinucleotide oxidized + 0.00650293 Fe2+ + 0.00756142 Fe3+ + 0.254849 L-Glutamine + 0.254849 L-Glutamate + 0.59329 Glycine + 0.208303 GTP + 47.0666 H2O + 0.0917461 L-Histidine + 0.281354 L-Isoleucine + 0.189029 Potassium + 0.436303 L-Leucine + 0.332324 L-Lysine + 0.148832 L-Methionine + 0.00840103 Magnesium + 0.000215957 5,10-Methylenetetrahydrofolate + 0.000669178 Mn2+ + 9.68419e-05 Menaquinol 8 + 0.00177318 Nicotinamide adenine dinucleotide + 0.000432883 Nicotinamide adenine dinucleotide phosphate + 0.179414 L-Phenylalanine + 0.214074 L-Proline + 0.000215957 Pyridoxal 5'-phosphate + 0.000215957 Riboflavin + 0.208977 L-Serine + 0.004201 Sulfate + 0.000215957 5,6,7,8-Tetrahydrofolate + 0.000215957 Thiamine diphosphate + 0.245675 L-Threonine + 0.0550478 L-Tryptophan + 0.133541 L-Tyrosine + 0.0968419 Undecaprenyl-diphospho-N-acetylmuramoyl-(N-acetylglucosamine)-L-ala-D-glu-meso-2,6-diaminopimeloyl-D-ala-D-ala + 0.139553 UTP + 0.409798 L-Valine + 0.000330231 Zinc => 52.2462 ADP + 52.2462 H+ + 52.242 Phosphate + 0.749462 Diphosphate